Organism: Physcomitrium patens
Source: MapMan bin assignment (MapMan 3, cosmoss V1.6)

Genes assigned to this bin (7):
Pp1s219_94V6.1, Pp1s219_94V6.2, Pp1s219_94V6.3, Pp1s219_94V6.4, Pp1s450_21V6.1, Pp1s450_21V6.2, Pp1s450_21V6.3

MapMan bin: tetrapyrrole synthesis > ALA dehydratase
Identifier: 19.4
Parent bin: tetrapyrrole synthesis
